Polypeptide chain elongation in Cyclobacterium amurskyense

Class: Protein biosynthesis. Proteins placed by automatic annotation (unreviewed entries).

Other members. Genes: efp (CA2015_0889, A0A0H4PQ01)
